Organism: Stackebrandtia endophytica. Proteins placed by automatic annotation (unreviewed entries).

Sub-pathway: CDP-diacylglycerol from sn-glycerol 3-phosphate
Step 3 of 3: phosphatidate cytidylyltransferase (EC 2.7.7.41). Genes: FB566_4311 (A0A543B1L6)
  a 1,2-diacyl-sn-glycero-3-phosphate + CTP + H(+) = a CDP-1,2-diacyl-sn-glycerol + diphosphate [RHEA:16229]

Pathway: CDP-diacylglycerol biosynthesis (phospholipid metabolism) in Stackebrandtia endophytica.
